One subsystem of AGORA2 Serratia fonticola GS2, a genome-scale metabolic model of Serratia fonticola GS2, version 2.01: 15 reactions and 10 genes.

- Glyceraldehyde 3-phosphate + H+ + Pyruvate -> CO2 + 1-deoxy-D-xylulose 5-phosphate in the cytosol. 1-deoxy-D-xylulose 5-phosphate synthase (EC 4.1.3.37), encoded by Serratia_fonticola_GS2__.RAST.CDS.2007. MetaNetX MNXR55306.
- 1-deoxy-D-xylulose 5-phosphate + H+ + NADPH <-> 2-C-methyl-D-erythritol 4-phosphate + NADP+ in the cytosol. 1-deoxy-D-xylulose reductoisomerase, reversible (EC 1.1.1.267), encoded by Serratia_fonticola_GS2__.RAST.CDS.5148. MetaNetX MNXR1818.
- 2-C-methyl-D-erythritol 4-phosphate + CTP + H+ -> 4-(cytidine 5-diphospho)-2-C-methyl-D-erythritol + Diphosphate in the cytosol. 2-C-methyl-D-erythritol 4-phosphate cytidylyltransferase (EC 2.7.7.60), encoded by Serratia_fonticola_GS2__.RAST.CDS.1665. MetaNetX MNXR69431.
- 4-(cytidine 5-diphospho)-2-C-methyl-D-erythritol + ATP -> 2-phospho-4-(cytidine 5-diphospho)-2-C-methyl-D-erythritol + ADP + H+ in the cytosol. 4-(cytidine 5-diphospho)-2-C-methyl-D-erythritol kinase (EC 2.7.1.148), encoded by Serratia_fonticola_GS2__.RAST.CDS.3922. MetaNetX MNXR1102.
- 2-phospho-4-(cytidine 5-diphospho)-2-C-methyl-D-erythritol -> 2-C-methyl-D-erythritol 2,4-cyclodiphosphate + CMP in the cytosol. 2-C-methyl-D-erythritol 2,4-cyclodiphosphate synthase (EC 4.6.1.12), encoded by Serratia_fonticola_GS2__.RAST.CDS.1666. MetaNetX MNXR3474.
- 2-C-methyl-D-erythritol 2,4-cyclodiphosphate + NADH -> 1-hydroxy-2-methyl-2-(E)-butenyl 4-diphosphate + H2O + NAD+ in the cytosol. 2C-methyl-D-erythritol 2,4 cyclodiphosphate dehydratase (EC 1.17.7.1), encoded by Serratia_fonticola_GS2__.RAST.CDS.4938. MetaNetX MNXR55700.
- 1-hydroxy-2-methyl-2-(E)-butenyl 4-diphosphate + H+ + NADH -> Dimethylallyl diphosphate + H2O + NAD+ in the cytosol. 1-hydroxy-2-methyl-2-(E)-butenyl 4-diphosphate reductase (dmpp) (EC 1.17.1.2), encoded by Serratia_fonticola_GS2__.RAST.CDS.1514. MetaNetX MNXR68731.
- 1-hydroxy-2-methyl-2-(E)-butenyl 4-diphosphate + H+ + NADPH <-> Dimethylallyl diphosphate + H2O + NADP+ in the cytosol. 4-hydroxy-3-methylbut-2-enyl diphosphate reductase (NADP), reversible (EC 1.17.1.2), encoded by Serratia_fonticola_GS2__.RAST.CDS.1514. MetaNetX MNXR71767.
- 1-hydroxy-2-methyl-2-(E)-butenyl 4-diphosphate + H+ + NADH -> H2O + Isopentenyl diphosphate + NAD+ in the cytosol. 1-hydroxy-2-methyl-2-(E)-butenyl 4-diphosphate reductase (ipdp) (EC 1.17.1.2), encoded by Serratia_fonticola_GS2__.RAST.CDS.1514. MetaNetX MNXR55660.
- 2-trans,6-trans,10-trans-geranylgeranyl diphosphate(3-) + Isopentenyl diphosphate -> all-trans-Pentaprenyl diphosphate + Diphosphate in the cytosol. geranylgeranyltranstransferase (EC 2.5.1.81), encoded by Serratia_fonticola_GS2__.RAST.CDS.1204. MetaNetX MNXR71442.
- Isopentenyl diphosphate + all-trans-Pentaprenyl diphosphate -> all-trans-Hexaprenyl diphosphate + Diphosphate in the cytosol. trans-pentaprenyltranstransferase (EC 2.5.1.90), encoded by Serratia_fonticola_GS2__.RAST.CDS.1204. MetaNetX MNXR74519.
- all-trans-Hexaprenyl diphosphate + Isopentenyl diphosphate -> all-trans-Heptaprenyl diphosphate + Diphosphate in the cytosol. trans-hexaprenyltranstransferase (EC 2.5.1.30), encoded by Serratia_fonticola_GS2__.RAST.CDS.1204. MetaNetX MNXR69238.
- all-trans-Heptaprenyl diphosphate + Isopentenyl diphosphate -> all-trans-Octaprenyl diphosphate + Diphosphate in the cytosol. all-trans-Heptaprenyltransferase (EC 2.5.1.90), encoded by Serratia_fonticola_GS2__.RAST.CDS.1204. MetaNetX MNXR74518.
- 1-hydroxy-2-methyl-2-(E)-butenyl 4-diphosphate + H+ + NADPH -> H2O + Isopentenyl diphosphate + NADP+ in the cytosol. isopentenyl-diphosphateNAD(P)+ oxidoreductase (EC 1.17.1.2), encoded by Serratia_fonticola_GS2__.RAST.CDS.1514. MetaNetX MNXR57060.
- 4-hydroxybenzoate + all-trans-Nonaprenyl diphosphate; solanesyl diphosphate <-> Nonaprenyl-4-hydroxybenzoate + Diphosphate in the cytosol. solanesyl-diphosphate:4-hydroxybenzoate nonaprenyltransferase, encoded by Serratia_fonticola_GS2__.RAST.CDS.170 or Serratia_fonticola_GS2__.RAST.CDS.5816.

Subsystem: Terpenoid backbone biosynthesis